MapMan bin: Coenzyme metabolism > FMN/FAD biosynthesis > FMN hydrolase
Species: Lupinus albus
Database: MapMan bin assignment (PLAZA 5.0)
Identifier: 7.10.10
Parent bin: Coenzyme metabolism > FMN/FAD biosynthesis

Genes assigned to this bin (1):
- Lalb_Chr19g0126751
